Glycine biosynthesis in Spirosoma arboris

Class: Amino-acid biosynthesis. Proteins placed by automatic annotation (unreviewed entries).

Sub-pathway: glycine from L-serine
Step 1 of 1: glycine hydroxymethyltransferase (EC 2.1.2.1). Genes: glyA (GO755_06110, A0A7K1S763)
  (6R)-5,10-methylene-5,6,7,8-tetrahydrofolate + glycine + H2O = (6S)-5,6,7,8-tetrahydrofolate + L-serine [RHEA:15481]
